A KEGG organism pathway
Organism: Rubrobacter tropicus (Prokaryotes > Bacteria > Actinomycetota > Rubrobacter)
Derived from the reference map by orthology, which does not show that the pathway is active here.

Reaction sequence 1
(1) Phosphatidate => CDP-diacylglycerol. CTP + Phosphatidate <=> Diphosphate + CDP-diacylglycerol (R01799, EC 2.7.7.41). Catalysed by phosphatidate cytidylyltransferase: GBA63_10215.
(2) CDP-diacylglycerol => Phosphatidylserine. CDP-diacylglycerol + L-Serine <=> CMP + Phosphatidylserine (R01800, EC 2.7.8.8). Catalysed by CDP-diacylglycerol---serine O-phosphatidyltransferase: pssA (GBA63_01455).
(3) Phosphatidylserine => Phosphatidylethanolamine. Phosphatidylserine <=> Phosphatidylethanolamine + CO2 (R02055, EC 4.1.1.65). Catalysed by phosphatidylserine decarboxylase: GBA63_01460.

Further reactions
1,2-Diacyl-sn-glycerol => Phosphatidate. ATP + 1,2-Diacyl-sn-glycerol <=> ADP + Phosphatidate (R02240, EC 2.7.1.107). Catalysed by diacylglycerol kinase (ATP): GBA63_10875; diacylglycerol kinase (ATP): GBA63_03295, GBA63_11865.
sn-Glycero-3-phosphocholine => sn-Glycerol 3-phosphate + Choline. sn-Glycero-3-phosphocholine + H2O <=> Choline + sn-Glycerol 3-phosphate (R01030, EC 3.1.4.46). Catalysed by glycerophosphoryl diester phosphodiesterase: GBA63_12795, GBA63_17800.
1-Acyl-sn-glycerol 3-phosphate => Phosphatidate. Phosphatidate + CoA <=> 1-Acyl-sn-glycerol 3-phosphate + Acyl-CoA (R02241, EC 2.3.1.51). Catalysed by 1-acyl-sn-glycerol-3-phosphate acyltransferase: GBA63_10390.
sn-Glycerol 3-phosphate <=> Glycerone phosphate. sn-Glycerol 3-phosphate + FAD <=> Glycerone phosphate + FADH2 (R00848, EC 1.1.5.3). Catalysed by glycerol-3-phosphate dehydrogenase: GBA63_08055, GBA63_08825.
sn-Glycero-3-phosphoethanolamine => Ethanolamine + sn-Glycerol 3-phosphate. sn-Glycero-3-phosphoethanolamine + H2O <=> Ethanolamine + sn-Glycerol 3-phosphate (R01470, EC 3.1.4.46). Catalysed by glycerophosphoryl diester phosphodiesterase: GBA63_12795, GBA63_17800.
CDP-diacylglycerol => Phosphatidylglycerophosphate. CDP-diacylglycerol + sn-Glycerol 3-phosphate <=> CMP + Phosphatidylglycerophosphate (R01801, EC 2.7.8.5). Catalysed by CDP-diacylglycerol---glycerol-3-phosphate 3-phosphatidyltransferase: pgsA (GBA63_08890).
Phosphatidylglycerol => Cardiolipin. 2 Phosphatidylglycerol <=> Cardiolipin + Glycerol (R07390, EC 2.7.8.-). Catalysed by cardiolipin synthase A/B: GBA63_06725.
CDP-diacylglycerol => Phosphatidylcholine. CDP-diacylglycerol + Choline <=> CMP + Phosphatidylcholine (R05794, EC 2.7.8.24). Catalysed by phosphatidylcholine synthase: GBA63_00640.

Other genes on the map
GBA63_11905: cardiolipin synthase

The pathway described above: Glycerophospholipid metabolism - Rubrobacter tropicus
KEGG pathway rub00564
Class: Metabolism > Lipid metabolism

Modules complete in this genome
Phosphatidylethanolamine (PE) biosynthesis, PA => PS => PE (M00093)
